Organism: Carpinus fangiana
Source: MapMan bin assignment (PLAZA 5.0)

Subunit A (1):
Cfa014950

Subunit B (1):
Cfa020002

MapMan bin: Cell cycle organisation > organellar DNA replication > DNA gyrase complex
Identifier: 13.5.3
Parent bin: Cell cycle organisation > organellar DNA replication
Child terms with annotated genes: Cell cycle organisation > organellar DNA replication > DNA gyrase complex > subunit A (1); Cell cycle organisation > organellar DNA replication > DNA gyrase complex > subunit B (1)
